EMBL GEMs Longispora albida DSM 44784: Valine, leucine and isoleucine degradation
Organism: Longispora albida DSM 44784
3 reactions and 2 genes.
The model file names no subsystems; reactions are grouped by the subsystem or pathway that their identifiers have in BiGG, VMH, KEGG or MetaCyc, so a group may be only a fragment of its pathway.

1. 2 Methylprop 2 enoyl CoA  2 Methylbut 2 enoyl CoA, EC 4.2.1.17
   H2O + Trans-2-Methylbut-2-enoyl-CoA ⇌ (S)-3-Hydroxy-2-methylbutyryl-CoA  (cytosol)
   Genes: WP_018349589.1

2. 3 hydroxyacyl CoA dehydrogenase  2 Methylacetoacetyl CoA, EC 1.1.1.35
   NAD+ + (S)-3-Hydroxy-2-methylbutyryl-CoA ⇌ H+ + NADH + 2-Methyl-3-acetoacetyl-CoA  (cytosol)

3. 2-Methylacetyl-CoA thiolase, EC 2.3.1.9
   CoA + 2-Methyl-3-acetoacetyl-CoA → Acetyl-CoA + Propanoyl-CoA  (cytosol)
   Genes: WP_026212391.1